Glutathione biosynthesis in Pseudovirgaria hyperparasitica

Class: Sulfur metabolism. Proteins placed by automatic annotation (unreviewed entries).

Sub-pathway: glutathione from L-cysteine and L-glutamate
Step 1 of 2: glutamate--cysteine ligase (EC 6.3.2.2). Genes: EJ05DRAFT_531393 (A0A6A6WAF5)
  L-cysteine + L-glutamate + ATP = gamma-L-glutamyl-L-cysteine + ADP + phosphate + H(+) [RHEA:13285]
Step 2 of 2: glutathione synthase (EC 6.3.2.3). Genes: EJ05DRAFT_478504 (A0A6A6W0Q1), EJ05DRAFT_455033 (A0A6A6W1M4)
  gamma-L-glutamyl-L-cysteine + glycine + ATP = glutathione + ADP + phosphate + H(+) [RHEA:13557]

Not placed at a step:
Other members. Genes: EJ05DRAFT_499432 (A0A6A6WA19)
